A KEGG organism pathway
Organism: Lachnoanaerobaculum gingivalis (Prokaryotes > Bacteria > Clostridia > Lachnoanaerobaculum)
Derived from the reference map by orthology, which does not show that the pathway is active here.

Reactions
* Riboflavin => FMN. ATP + Riboflavin <=> ADP + FMN (R00549, EC 2.7.1.26). Catalysed by riboflavin kinase / FMN adenylyltransferase: QJR73_08420.
* FMN => FAD. ATP + FMN <=> Diphosphate + FAD (R00161, EC 2.7.7.2). Catalysed by riboflavin kinase / FMN adenylyltransferase: QJR73_08420.
* Dimethylallyl diphosphate => Dimethylallyl phosphate. Dimethylallyl diphosphate + H2O <=> Dimethylallyl phosphate + Orthophosphate (R12896, EC 3.6.1.-). Catalysed by ADP-ribose diphosphatase: QJR73_00620.
* Prenol => Dimethylallyl phosphate. Prenol + ATP <=> Dimethylallyl phosphate + ADP (R12897, EC 2.7.1.-). Catalysed by hydroxyethylthiazole kinase: thiM (QJR73_06425).

This pathway is Riboflavin metabolism - Lachnoanaerobaculum gingivalis.
KEGG pathway lgg00740
Class: Metabolism > Metabolism of cofactors and vitamins
